# Tyrosine Biosynthesis (PW401840)

Organism: Halococcus morrhuae DSM 1307
Category: Metabolic
Propagated by homology from PW000806

## Proteins
Biotin synthase

## Genes in the diagram
C448_02206

## Compounds and other labels in the diagram
2-iminoacetate; 4-Hydroxyphenylpyruvic acid; 5'-Deoxyadenosine; Carbon dioxide; Chorismate; Hydrogen Ion; L-Glutamic acid; L-Methionine; L-Tyrosine; NAD; NADH; NADP; NADPH; O-Phosphotyrosine; Oxoglutaric acid; p-Cresol; Phosphate; Prephenate; S-Adenosylmethionine; Water

## Description
Tyrosine is one of the amino acid used in protein synthesis. The tyrosine biosynthesis pathways is connected with the chorismate biosynthesis pathway. Chorismate biosynthesis produce the chorismate, which can further be converted to prephenate by T-protein. Combined with cofactor, NAD, prephenate has been further converted to 4-Hydroxyphenylpyruvic acid by T-protein with generated NADH and carbon dioxide. Tyrosine aminotransferase catalyzes 4-Hydroxyphenylpyruvic acid to tyrosine, and also converts glutamic acid to oxoglutaric acid. Tyrosine will be further catalyzed into various molecules such as 2-iminoacetate, p-Cresol, 5'Deoxyadenosine and L-Methionine; or it will be exported from cell via the lysine exporter.